Ribosome 30S subunit in Haloquadratum walsbyi C23 DSM 16854 C23

Genome GCF_000237865.1 (Euryarchaeota); 15 of 21 orthologous groups present.

- RpsB, Ribosomal protein S2 (COG0052): HQRW_RS10475 (WP_011572148.1, 279 aa)
- RpsC, Ribosomal protein S3 (COG0092): HQRW_RS09900 (WP_011572056.1, 323 aa)
- RpsD, Ribosomal protein S4 or related protein (COG0522): HQRW_RS10530 (WP_011572157.1, 175 aa)
- RpsE, Ribosomal protein S5 (COG0098): HQRW_RS09830 (WP_011572042.1, 219 aa)
- RpsG, Ribosomal protein S7 (COG0049): HQRW_RS13100 (WP_014556971.1, 227 aa)
- RpsH, Ribosomal protein S8 (COG0096): HQRW_RS09855 (WP_011572047.1, 130 aa)
- RpsI, Ribosomal protein S9 (COG0103): HQRW_RS10500 (WP_011572152.1, 132 aa)
- RpsJ, Ribosomal protein S10 (COG0051): HQRW_RS09310 (WP_014556391.1, 110 aa), HQRW_RS13070 (WP_011572578.1, 102 aa)
- RpsK, Ribosomal protein S11 (COG0100): HQRW_RS10525 (WP_011572156.1, 131 aa)
- RpsL, Ribosomal protein S12 (COG0048): HQRW_RS13105 (WP_011572585.1, 142 aa)
- RpsM, Ribosomal protein S13 (COG0099): HQRW_RS10535 (WP_014556568.1, 173 aa)
- RpsN, Ribosomal protein S14 (COG0199): HQRW_RS09860 (WP_011572048.1, 58 aa)
- RpsO, Ribosomal protein S15P/S13E (COG0184): HQRW_RS07160 (WP_011571607.1, 158 aa)
- RpsQ, Ribosomal protein S17 (COG0186): HQRW_RS09885 (WP_011572053.1, 110 aa)
- RpsS, Ribosomal protein S19 (COG0185): HQRW_RS09910 (WP_011572058.1, 140 aa)
Not found in this genome: RpsA (COG0539), RpsF (COG0360), RpsP (COG0228), RpsR (COG0238), RpsT (COG0268), RpsU (COG0828)
